A KEGG organism pathway
Organism: Palleronia sp. LCG004 (Prokaryotes > Bacteria > Alphaproteobacteria > Palleronia)
Derived from the reference map by orthology, which does not show that the pathway is active here.

Reaction sequence 1 (genes listed for only part of it)
(1) Acetyl-CoA <=> Acetoacetyl-CoA. 2 Acetyl-CoA <=> CoA + Acetoacetyl-CoA (R00238, EC 2.3.1.9). Catalysed by acetyl-CoA C-acetyltransferase: RVY76_00815, RVY76_02060, RVY76_13070.
(2) Acetoacetyl-CoA + Acetyl-CoA => (S)-3-Hydroxy-3-methylglutaryl-CoA. Reaction R01978. No gene is listed for this step.
(3) (S)-3-Hydroxy-3-methylglutaryl-CoA => Acetoacetate + Acetyl-CoA. (S)-3-Hydroxy-3-methylglutaryl-CoA <=> Acetyl-CoA + Acetoacetate (R01360, EC 4.1.3.4). Catalysed by hydroxymethylglutaryl-CoA lyase: RVY76_04910.
(4) Acetoacetate <=> (R)-3-Hydroxybutanoate. (R)-3-Hydroxybutanoate + NAD+ <=> Acetoacetate + NADH + H+ (R01361, EC 1.1.1.30). Catalysed by 3-hydroxybutyrate dehydrogenase: RVY76_02445, RVY76_05470.
(5) From the product of step 3: Acetoacetate => Acetone. Acetoacetate <=> Acetone + CO2 (R01366, EC 4.1.1.4). Catalysed by acetoacetate decarboxylase: RVY76_02435.

Reaction sequence 2 (genes listed for only part of it)
(1) L-Glutamate => 4-Aminobutanoate. Reaction R00261. No gene is listed for this step.
(2) 4-Aminobutanoate <=> Succinate semialdehyde. 4-Aminobutanoate + Pyruvate <=> Succinate semialdehyde + L-Alanine (R10178, EC 2.6.1.96). Catalysed by 4-aminobutyrate---pyruvate transaminase: RVY76_14980.
(3) Succinate semialdehyde => Succinate. Succinate semialdehyde + NAD+ + H2O <=> Succinate + NADH + H+ (R00713, EC 1.2.1.16). Catalysed by succinate-semialdehyde dehydrogenase / glutarate-semialdehyde dehydrogenase: RVY76_11875, RVY76_16460. Alternatively: Succinate semialdehyde + NADP+ + H2O <=> Succinate + NADPH + H+ (R00714, EC 1.2.1.16, 1.2.1.79). Catalysed by succinate-semialdehyde dehydrogenase / glutarate-semialdehyde dehydrogenase: RVY76_11875, RVY76_16460.

Further reactions
- Acetoacetate <=> Acetoacetyl-CoA. Succinyl-CoA + Acetoacetate <=> Succinate + Acetoacetyl-CoA (R00410, EC 2.8.3.5). Catalysed by 3-oxoacid CoA-transferase subunit A: RVY76_11635; 3-oxoacid CoA-transferase subunit B: RVY76_11640.
- Succinate <=> Fumarate. Quinone + Succinate <=> Hydroquinone + Fumarate (R02164, EC 1.3.5.1). Catalysed by succinate dehydrogenase flavoprotein subunit: sdhA (RVY76_03700); succinate dehydrogenase iron-sulfur subunit: RVY76_03715; succinate dehydrogenase cytochrome b subunit: sdhC (RVY76_03690); succinate dehydrogenase membrane anchor subunit: sdhD (RVY76_03695).
- (R)-Malate <=> Pyruvate. (R)-Malate + NAD+ <=> Pyruvate + CO2 + NADH + H+ (R00215, EC 1.1.1.83). Catalysed by tartrate dehydrogenase/decarboxylase / D-malate dehydrogenase: RVY76_16455.
- Pyruvate => (S)-2-Acetolactate. (S)-2-Acetolactate + CO2 <=> 2 Pyruvate (R00226, EC 2.2.1.6). Catalysed by acetolactate synthase I/II/III large subunit: RVY76_08990, RVY76_16960; acetolactate synthase I/III small subunit: ilvN (RVY76_08995).
- Crotonoyl-CoA <=> (S)-3-Hydroxybutanoyl-CoA. (S)-3-Hydroxybutanoyl-CoA <=> Crotonoyl-CoA + H2O (R03026, EC 4.2.1.150, 4.2.1.17). Catalysed by short-chain-enoyl-CoA hydratase: RVY76_14460; 3-hydroxyacyl-CoA dehydrogenase / enoyl-CoA hydratase / 3-hydroxybutyryl-CoA epimerase: RVY76_02050.
- (S)-3-Hydroxybutanoyl-CoA <=> Acetoacetyl-CoA. (S)-3-Hydroxybutanoyl-CoA + NAD+ <=> Acetoacetyl-CoA + NADH + H+ (R01975, EC 1.1.1.35). Catalysed by 3-hydroxyacyl-CoA dehydrogenase / enoyl-CoA hydratase / 3-hydroxybutyryl-CoA epimerase: RVY76_02050.
- (S)-3-Hydroxybutanoyl-CoA <=> Acetoacetyl-CoA. (S)-3-Hydroxybutanoyl-CoA + NADP+ <=> Acetoacetyl-CoA + NADPH + H+ (R01976, EC 1.1.1.157). Catalysed by 3-hydroxybutyryl-CoA dehydrogenase: RVY76_02345.
- (S)-3-Hydroxybutanoyl-CoA <=> (R)-3-Hydroxybutanoyl-CoA (R03276, EC 5.1.2.3). Catalysed by 3-hydroxyacyl-CoA dehydrogenase / enoyl-CoA hydratase / 3-hydroxybutyryl-CoA epimerase: RVY76_02050.
- (R)-3-Hydroxybutanoyl-CoA <=> Acetoacetyl-CoA. (R)-3-Hydroxybutanoyl-CoA + NADP+ <=> Acetoacetyl-CoA + NADPH + H+ (R01977, EC 1.1.1.36). Catalysed by acetoacetyl-CoA reductase: phbB (RVY76_00825).
- (R)-3-Hydroxybutanoyl-CoA <=> Poly-beta-hydroxybutyrate. n (R)-3-Hydroxybutanoyl-CoA <=> Poly-beta-hydroxybutyrate + n CoA (R04254, EC 2.3.1.304). Catalysed by poly[(R)-3-hydroxyalkanoate] polymerase subunit PhaC: phaC (RVY76_06095).
- Poly-beta-hydroxybutyrate <=> (R)-3-((R)-3-Hydroxybutanoyloxy)butanoate. Poly-beta-hydroxybutyrate + H2O <=> Poly[(R)-3-hydroxybutanoate]x + (R)-3-((R)-3-Hydroxybutanoyloxy)butanoate (R05118, EC 3.1.1.75). Catalysed by poly(3-hydroxybutyrate) depolymerase: phaZ (RVY76_06100).
- 4-Hydroxybutanoic acid <=> Succinate semialdehyde. 4-Hydroxybutanoic acid + NAD+ <=> Succinate semialdehyde + NADH + H+ (R01644, EC 1.1.1.61). Catalysed by 4-hydroxybutyrate dehydrogenase: RVY76_00960.

This pathway is Butanoate metabolism - Palleronia sp. LCG004.
KEGG pathway plcg00650
Class: Metabolism > Carbohydrate metabolism
